Pathway: Folate biosynthesis - Glutamicibacter mysorens
KEGG pathway gmy00790
Organism: Glutamicibacter mysorens (Prokaryotes > Bacteria > Actinomycetota > Glutamicibacter)
Projected from a reference pathway through KEGG orthologs, so not all of it need apply to this organism.
Class: Metabolism > Metabolism of cofactors and vitamins

Tetrahydrofolate biosynthesis, GTP => THF (module M00126, partly present):
Step 1: GTP => Formamidopyrimidine nucleoside triphosphate. GTP + H2O <=> Formamidopyrimidine nucleoside triphosphate (R00428, EC 3.5.4.16). Catalysed by GTP cyclohydrolase IA: folE (XH9_08140).
Step 2: Formamidopyrimidine nucleoside triphosphate => 2,5-Diaminopyrimidine nucleoside triphosphate. Formamidopyrimidine nucleoside triphosphate + H2O <=> 2,5-Diaminopyrimidine nucleoside triphosphate + Formate (R05046, EC 3.5.4.16). Catalysed by GTP cyclohydrolase IA: folE.
Step 3: 2,5-Diaminopyrimidine nucleoside triphosphate <=> 2,5-Diamino-6-(5'-triphosphoryl-3',4'-trihydroxy-2'-oxopentyl)-amino-4-oxopyrimidine (R05048, EC 3.5.4.16). Catalysed by GTP cyclohydrolase IA: folE.
Step 4: 2,5-Diamino-6-(5'-triphosphoryl-3',4'-trihydroxy-2'-oxopentyl)-amino-4-oxopyrimidine => 7,8-Dihydroneopterin 3'-triphosphate. 7,8-Dihydroneopterin 3'-triphosphate + H2O <=> 2,5-Diamino-6-(5'-triphosphoryl-3',4'-trihydroxy-2'-oxopentyl)-amino-4-oxopyrimidine (R04639, EC 3.5.4.16). Catalysed by GTP cyclohydrolase IA: folE.
Step 5: 7,8-Dihydroneopterin 3'-triphosphate => Dihydroneopterin phosphate. Reaction R04638. No gene is listed for this step.
Step 6: Dihydroneopterin phosphate => 7,8-Dihydroneopterin. Reaction R04621. No gene is listed for this step.
* Alternative to steps 5-6: 7,8-Dihydroneopterin 3'-triphosphate => 7,8-Dihydroneopterin. 7,8-Dihydroneopterin 3'-triphosphate + 3 H2O <=> 7,8-Dihydroneopterin + 3 Orthophosphate (R04620, EC 3.1.3.1). Catalysed by alkaline phosphatase D: XH9_07060.
Step 7: 7,8-Dihydroneopterin => 6-(Hydroxymethyl)-7,8-dihydropterin. 7,8-Dihydroneopterin <=> Glycolaldehyde + 6-(Hydroxymethyl)-7,8-dihydropterin (R03504, EC 4.1.2.25). Catalysed by dihydroneopterin aldolase / 2-amino-4-hydroxy-6-hydroxymethyldihydropteridine diphosphokinase: folK (XH9_08130).
Step 8: 6-(Hydroxymethyl)-7,8-dihydropterin => 6-Hydroxymethyl-7,8-dihydropterin diphosphate. ATP + 6-(Hydroxymethyl)-7,8-dihydropterin <=> AMP + 6-Hydroxymethyl-7,8-dihydropterin diphosphate (R03503, EC 2.7.6.3). Catalysed by dihydroneopterin aldolase / 2-amino-4-hydroxy-6-hydroxymethyldihydropteridine diphosphokinase: folK.
Step 9: From the product of step 7: 6-(Hydroxymethyl)-7,8-dihydropterin => Dihydropteroate. 6-(Hydroxymethyl)-7,8-dihydropterin + 4-Aminobenzoate <=> Dihydropteroate + H2O (R03066, EC 2.5.1.15). Catalysed by dihydropteroate synthase: folP (XH9_08135); dihydropteroate synthase type 1: sul1 (XH9_09410).
Step 10: From the product of step 8: 6-Hydroxymethyl-7,8-dihydropterin diphosphate => Dihydropteroate. 6-Hydroxymethyl-7,8-dihydropterin diphosphate + 4-Aminobenzoate <=> Diphosphate + Dihydropteroate (R03067, EC 2.5.1.15). Catalysed by dihydropteroate synthase: folP; dihydropteroate synthase type 1: sul1.
Step 11: Dihydropteroate => Dihydrofolate. ATP + Dihydropteroate + L-Glutamate <=> ADP + Orthophosphate + Dihydrofolate (R02237, EC 6.3.2.12, 6.3.2.17). Catalysed by dihydrofolate synthase / folylpolyglutamate synthase: XH9_16575.
Step 12: Dihydrofolate <=> Tetrahydrofolate. Tetrahydrofolate + NAD+ <=> Dihydrofolate + NADH + H+ (R00936, EC 1.5.1.3). Catalysed by dihydrofolate reductase: XH9_13710. Alternatively: Tetrahydrofolate + NADP+ <=> Dihydrofolate + NADPH + H+ (R00939, EC 1.5.1.3). Catalysed by dihydrofolate reductase: XH9_13710.

Molybdenum cofactor biosynthesis, GTP => molybdenum cofactor (module M00880, partly present):
Step 1: GTP => (8S)-3',8-Cyclo-7,8-dihydroguanosine 5'-triphosphate. GTP + S-Adenosyl-L-methionine + Reduced acceptor <=> (8S)-3',8-Cyclo-7,8-dihydroguanosine 5'-triphosphate + 5'-Deoxyadenosine + L-Methionine + Acceptor (R09394, EC 4.1.99.22). Catalysed by GTP 3',8-cyclase: moaA (XH9_06515).
Step 2: (8S)-3',8-Cyclo-7,8-dihydroguanosine 5'-triphosphate => Precursor Z. (8S)-3',8-Cyclo-7,8-dihydroguanosine 5'-triphosphate + H2O <=> Precursor Z + Diphosphate (R11372, EC 4.6.1.17). Catalysed by cyclic pyranopterin monophosphate synthase: moaC (XH9_06550).
Step 3: Precursor Z => Molybdopterin. Precursor Z + 2 Thiocarboxy-[sulfur-carrier protein] <=> Molybdopterin + 2 Sulfur-carrier protein (R09395, EC 2.8.1.12). Catalysed by molybdopterin synthase catalytic subunit: XH9_06530.
Step 4: Molybdopterin => Adenylated molybdopterin. Reaction R09726. No gene is listed for this step.
Step 5: Adenylated molybdopterin => Molybdoenzyme molybdenum cofactor. Adenylated molybdopterin + Molybdate <=> Molybdoenzyme molybdenum cofactor + AMP + H2O (R09735, EC 2.10.1.1). Catalysed by molybdopterin molybdotransferase: XH9_06495, XH9_06545.

Further reactions:
* GTP => 2,5-Diamino-6-(5-phospho-D-ribosylamino)pyrimidin-4(3H)-one. GTP + 4 H2O <=> Formate + 2,5-Diamino-6-(5-phospho-D-ribosylamino)pyrimidin-4(3H)-one + 2 Orthophosphate (R00425, EC 3.5.4.25). Catalysed by 3,4-dihydroxy 2-butanone 4-phosphate synthase / GTP cyclohydrolase II: XH9_15630.
* Dihydrofolate <=> Folate. Dihydrofolate + NAD+ <=> Folate + NADH + H+ (R02235, EC 1.5.1.3). Catalysed by dihydrofolate reductase: XH9_13710.
* Folate => Tetrahydrofolate. Tetrahydrofolate + 2 NAD+ <=> Folate + 2 NADH + 2 H+ (R00937, EC 1.5.1.3). Catalysed by dihydrofolate reductase: XH9_13710.
* Tetrahydrofolate <=> THF-L-glutamate. ATP + Tetrahydrofolate + L-Glutamate <=> ADP + Orthophosphate + THF-L-glutamate (R00942, EC 6.3.2.17). Catalysed by dihydrofolate synthase / folylpolyglutamate synthase: XH9_16575.
* Folate => Tetrahydrofolate. Tetrahydrofolate + 2 NADP+ <=> Folate + 2 NADPH + 2 H+ (R00940, EC 1.5.1.3). Catalysed by dihydrofolate reductase: XH9_13710.
* Dihydrofolate <=> Folate. Dihydrofolate + NADP+ <=> Folate + NADPH + H+ (R02236, EC 1.5.1.3). Catalysed by dihydrofolate reductase: XH9_13710.
* 4a-Hydroxytetrahydrobiopterin => Dihydrobiopterin. 4a-Hydroxytetrahydrobiopterin <=> Dihydrobiopterin + H2O (R04734, EC 4.2.1.96). Catalysed by 4a-hydroxytetrahydrobiopterin dehydratase: XH9_10295, XH9_10505.
* 7,8-Dihydrobiopterin => Tetrahydrobiopterin. Tetrahydrobiopterin + NADP+ <=> 7,8-Dihydrobiopterin + NADPH + H+ (R11765, EC 1.5.1.3). Catalysed by dihydrofolate reductase: XH9_13710.
* Chorismate => 4-Amino-4-deoxychorismate. Chorismate + L-Glutamine <=> 4-Amino-4-deoxychorismate + L-Glutamate (R01716, EC 2.6.1.85). Catalysed by para-aminobenzoate synthetase component II: XH9_08420; para-aminobenzoate synthetase: XH9_12950.
* 4-Amino-4-deoxychorismate => 4-Aminobenzoate. 4-Amino-4-deoxychorismate <=> 4-Aminobenzoate + Pyruvate (R05553, EC 4.1.3.38). Catalysed by 4-amino-4-deoxychorismate lyase: XH9_12940.
* THF-polyglutamate <=> THF-polyglutamate. ATP + THF-polyglutamate(n) + L-Glutamate <=> ADP + Orthophosphate + THF-polyglutamate(n+1) (R04241, EC 6.3.2.17). Catalysed by dihydrofolate synthase / folylpolyglutamate synthase: XH9_16575.

Compounds on the reference map, across all species:
GTP; Tetrahydrofolate; 5-Phospho-alpha-D-ribose 1-diphosphate; 4-Hydroxybenzoate; Chorismate; Glycolaldehyde; Dihydrobiopterin; Tetrahydrobiopterin; Dihydrofolate; Folate; 4-Aminobenzoate; Sepiapterin; Dihydropteroate; 5,6,7,8-Tetrahydromethanopterin; 6-(Hydroxymethyl)-7,8-dihydropterin; 2,5-Diamino-6-(5-phospho-D-ribosylamino)pyrimidin-4(3H)-one; Pyrimidodiazepine; 7,8-Dihydrobiopterin; THF-polyglutamate; 6-Pyruvoyltetrahydropterin; 6-Lactoyl-5,6,7,8-tetrahydropterin; 6-Hydroxymethyl-7,8-dihydropterin diphosphate; 7,8-Dihydroneopterin; 7,8-Dihydroneopterin 3'-triphosphate; Formamidopyrimidine nucleoside triphosphate; 2,5-Diaminopyrimidine nucleoside triphosphate; Molybdopterin; Dihydroneopterin phosphate; Neopterin; 7,8-Dihydromethanopterin; 2,5-Diamino-6-(5'-triphosphoryl-3',4'-trihydroxy-2'-oxopentyl)-amino-4-oxopyrimidine; Biopterin; THF-L-glutamate; 4-Amino-4-deoxychorismate; 4a-Hydroxytetrahydrobiopterin; 7-Cyano-7-carbaguanine; 7-Aminomethyl-7-carbaguanine; Molybdoenzyme molybdenum cofactor; Precursor Z; Tetrahydrosarcinapterin; Adenylated molybdopterin; Guanylyl molybdenum cofactor; 6-Carboxy-5,6,7,8-tetrahydropterin; 7-Carboxy-7-carbaguanine; L-threo-Tetrahydrobiopterin; 4-(beta-D-Ribofuranosyl)aniline 5'-phosphate; N-[(7,8-Dihydropterin-6-yl)methyl]-4-(beta-D-ribofuranosyl)aniline 5'-phosphate; 7,8-Dihydroneopterin 2'-phosphate; 7,8-Dihydroneopterin 2',3'-cyclic phosphate; 5,6,7,8-Tetrahydromonapterin; 7,8-Dihydromonapterin; 7,8-Dihydroxanthopterin; 7,8-Dihydromonapterin 3'-triphosphate; 4-(beta-D-Ribofuranosyl)phenol 5'-phosphate; (8S)-3',8-Cyclo-7,8-dihydroguanosine 5'-triphosphate; Cytidylyl molybdenum cofactor; Thio-molybdenum cofactor; 6-(1'-Hydroxy-2'-oxopropyl)-tetrahydropterin

Related pathways:
* Purine metabolism; Benzoate degradation; Phenylalanine, tyrosine and tryptophan biosynthesis; One carbon pool by folate; Methane metabolism
